A KEGG organism pathway
Organism: Tsuneonella flava (Prokaryotes > Bacteria > Alphaproteobacteria > Tsuneonella)
Genes are placed on KEGG's reference pathway by orthology. The organism may not use every step.

[Reactions]
- 2-Hydroxy-2,4-pentadienoate => 4-Hydroxy-2-oxopentanoate. 2-Hydroxy-2,4-pentadienoate + H2O <=> 4-Hydroxy-2-oxopentanoate (R02601, EC 4.2.1.80). Catalysed by 2-keto-4-pentenoate hydratase: IDJ81_14070; 2-oxopent-4-enoate/cis-2-oxohex-4-enoate hydratase: IDJ81_04970.
- 4-Hydroxy-2-oxopentanoate => Pyruvate + Acetaldehyde. Acetaldehyde + Pyruvate <=> 4-Hydroxy-2-oxopentanoate (R00750, EC 4.1.3.39). Catalysed by 4-hydroxy-2-oxovalerate/4-hydroxy-2-oxohexanoate aldolase: dmpG (IDJ81_04960).
- Acetaldehyde => Acetyl-CoA. Acetaldehyde + CoA + NAD+ <=> Acetyl-CoA + NADH + H+ (R00228, EC 1.2.1.10). Catalysed by acetaldehyde/propanal dehydrogenase: IDJ81_04965.

Name of this pathway: Dioxin degradation - Tsuneonella flava
KEGG pathway tfv00621
Class: Metabolism > Xenobiotics biodegradation and metabolism
